# Pyruvate metabolism - Streptomyces profundus
KEGG pathway sprf00620
Organism: Streptomyces profundus (Prokaryotes > Bacteria > Actinomycetota > Streptomyces)
The steps and any description are KEGG's general ones. This genome's genes are matched to them by orthology.
Class: Metabolism > Carbohydrate metabolism

Pyruvate oxidation, pyruvate => acetyl-CoA (module M00307, complete in this genome)
Step 1: Pyruvate + Thiamin diphosphate => 2-(alpha-Hydroxyethyl)thiamine diphosphate. Pyruvate + Thiamin diphosphate <=> 2-(alpha-Hydroxyethyl)thiamine diphosphate + CO2 (R00014, EC 1.2.4.1). Catalysed by pyruvate dehydrogenase E1 component: aceE (K4G22_22805), K4G22_30250.
Step 2: 2-(alpha-Hydroxyethyl)thiamine diphosphate + Enzyme N6-(lipoyl)lysine <=> [Dihydrolipoyllysine-residue acetyltransferase] S-acetyldihydrolipoyllysine + Thiamin diphosphate (R03270, EC 1.2.4.1). Catalysed by pyruvate dehydrogenase E1 component: aceE, K4G22_30250.
Step 3: [Dihydrolipoyllysine-residue acetyltransferase] S-acetyldihydrolipoyllysine <=> Acetyl-CoA + Enzyme N6-(dihydrolipoyl)lysine. Acetyl-CoA + Enzyme N6-(dihydrolipoyl)lysine <=> CoA + [Dihydrolipoyllysine-residue acetyltransferase] S-acetyldihydrolipoyllysine (R02569, EC 2.3.1.12). Catalysed by pyruvate dehydrogenase E2 component (dihydrolipoyllysine-residue acetyltransferase): sucB (K4G22_05580).
  Alternative to steps 1-3: Pyruvate => Acetyl-CoA. Pyruvate + CoA + NAD+ <=> Acetyl-CoA + CO2 + NADH + H+ (R00209, EC 1.2.1.104). Catalysed by pyruvate dehydrogenase E1 component: aceE, K4G22_30250; dihydrolipoyl dehydrogenase: lpdA (K4G22_05575), lpdA (K4G22_16400); pyruvate dehydrogenase E2 component (dihydrolipoyllysine-residue acetyltransferase): sucB. Alternatively: 2 Reduced ferredoxin + Acetyl-CoA + CO2 + 2 H+ <=> 2 Oxidized ferredoxin + Pyruvate + CoA (R01196, EC 1.2.7.11). Catalysed by 2-oxoglutarate/2-oxoacid ferredoxin oxidoreductase subunit alpha: K4G22_11465; 2-oxoglutarate/2-oxoacid ferredoxin oxidoreductase subunit beta: K4G22_11470.
Step 4: Enzyme N6-(dihydrolipoyl)lysine <=> Enzyme N6-(lipoyl)lysine. Enzyme N6-(dihydrolipoyl)lysine + NAD+ <=> Enzyme N6-(lipoyl)lysine + NADH + H+ (R07618, EC 1.8.1.4). Catalysed by dihydrolipoyl dehydrogenase: lpdA.

Phosphate acetyltransferase-acetate kinase pathway, acetyl-CoA => acetate (module M00579, complete in this genome)
Step 1: Acetyl-CoA <=> Acetyl phosphate. Acetyl-CoA + Orthophosphate <=> CoA + Acetyl phosphate (R00230, EC 2.3.1.8). Catalysed by phosphate acetyltransferase: pta (K4G22_06965).
Step 2: Acetyl phosphate <=> Acetate. ATP + Acetate <=> ADP + Acetyl phosphate (R00315, EC 2.7.2.1). Catalysed by acetate kinase: K4G22_06970.

CAM (Crassulacean acid metabolism), dark (module M00168, complete in this genome)
Step 1: Phosphoenolpyruvate + CO2 => Oxaloacetate. Orthophosphate + Oxaloacetate <=> H2O + Phosphoenolpyruvate + CO2 (R00345, EC 4.1.1.31). Catalysed by phosphoenolpyruvate carboxylase: ppc (K4G22_18405).
Step 2: Oxaloacetate <=> (S)-Malate. (S)-Malate + NAD+ <=> Oxaloacetate + NADH + H+ (R00342, EC 1.1.1.37). Catalysed by malate dehydrogenase: K4G22_10255.

Further reactions
  Phosphoenolpyruvate => Pyruvate. ATP + Pyruvate <=> ADP + Phosphoenolpyruvate (R00200, EC 2.7.1.40). Catalysed by pyruvate kinase: pyk (K4G22_04755), pyk (K4G22_06975).
  Acetyl phosphate => Acetate. Acetyl phosphate + H2O <=> Acetate + Orthophosphate (R00317, EC 3.6.1.7). Catalysed by acylphosphatase: K4G22_23905.
  Acetate <=> Acetyl adenylate. ATP + Acetate <=> Diphosphate + Acetyl adenylate (R00316, EC 6.2.1.1). Catalysed by acetyl-CoA synthetase: acs (K4G22_16025), K4G22_27350.
  Acetyl adenylate <=> Acetyl-CoA. Acetyl adenylate + CoA <=> AMP + Acetyl-CoA (R00236, EC 6.2.1.1). Catalysed by acetyl-CoA synthetase: acs, K4G22_27350.
  Acetyl-CoA => Acetoacetyl-CoA. 2 Acetyl-CoA <=> CoA + Acetoacetyl-CoA (R00238, EC 2.3.1.9). Catalysed by acetyl-CoA C-acetyltransferase: K4G22_06835, K4G22_07060, K4G22_18660, K4G22_26075.
  Acetyl-CoA => (S)-Malate. (S)-Malate + CoA <=> Acetyl-CoA + H2O + Glyoxylate (R00472, EC 2.3.3.9). Catalysed by malate synthase: aceB (K4G22_25410).
  (S)-Malate <=> Pyruvate. (S)-Malate + NAD+ <=> Pyruvate + CO2 + NADH + H+ (R00214, EC 1.1.1.38). Catalysed by malate dehydrogenase (oxaloacetate-decarboxylating): K4G22_08365, K4G22_19210.
  Pyruvate => Acetate. Pyruvate + Ubiquinone + H2O <=> Acetate + Ubiquinol + CO2 (R03145, EC 1.2.5.1). Catalysed by pyruvate dehydrogenase (quinone): K4G22_07835.
  Acetyl-CoA => Malonyl-CoA. ATP + Acetyl-CoA + HCO3- <=> ADP + Orthophosphate + Malonyl-CoA (R00742, EC 6.4.1.2). Catalysed by acetyl-CoA/propionyl-CoA/long-chain acyl-CoA carboxylase, biotin carboxylase, biotin carboxyl carrier protein: K4G22_09915.
  Acetyl-CoA => alpha-Isopropylmalate. alpha-Isopropylmalate + CoA <=> Acetyl-CoA + 3-Methyl-2-oxobutanoic acid + H2O (R01213, EC 2.3.3.13). Catalysed by 2-isopropylmalate synthase: leuA (K4G22_22005), cimA (K4G22_23680), cimA (K4G22_29265).
  Phosphoenolpyruvate => Pyruvate. Nucleoside triphosphate + Pyruvate <=> NDP + Phosphoenolpyruvate (R02320, EC 2.7.1.40). Catalysed by pyruvate kinase: pyk.
  Oxaloacetate <=> Phosphoenolpyruvate. GTP + Oxaloacetate <=> GDP + Phosphoenolpyruvate + CO2 (R00431, EC 4.1.1.32). Catalysed by phosphoenolpyruvate carboxykinase (GTP): K4G22_09560.
  Oxaloacetate <=> Phosphoenolpyruvate. ITP + Oxaloacetate <=> IDP + Phosphoenolpyruvate + CO2 (R00726, EC 4.1.1.32). Catalysed by phosphoenolpyruvate carboxykinase (GTP): K4G22_09560.
  (S)-Malate <=> Fumarate. (S)-Malate <=> Fumarate + H2O (R01082, EC 4.2.1.2). Catalysed by fumarate hydratase, class II: K4G22_09395.
  Acetaldehyde <=> Acetyl-CoA. Acetaldehyde + CoA + NAD+ <=> Acetyl-CoA + NADH + H+ (R00228, EC 1.2.1.10). Catalysed by acetaldehyde dehydrogenase: K4G22_29955.
  Acetaldehyde <=> Acetate. Acetaldehyde + NAD+ + H2O <=> Acetate + NADH + H+ (R00710, EC 1.2.1.3). Catalysed by aldehyde dehydrogenase (NAD+): K4G22_09990.
  Acetaldehyde <=> Acetate. Acetaldehyde + NADP+ + H2O <=> Acetate + NADPH + H+ (R00711, EC 1.2.1.-). Catalysed by aldehyde dehydrogenase: K4G22_29860.
  Ethanol <=> Acetaldehyde. Ethanol + NAD+ <=> Acetaldehyde + NADH + H+ (R00754, EC 1.1.1.1). Catalysed by alcohol dehydrogenase, propanol-preferring: K4G22_00075, K4G22_23635.
  (R)-S-Lactoylglutathione => (R)-Lactate. (R)-S-Lactoylglutathione + H2O <=> Glutathione + (R)-Lactate (R01736, EC 3.1.2.6). Catalysed by hydroxyacylglutathione hydrolase: K4G22_01540.

Modules complete in this genome
  Phosphate acetyltransferase-acetate kinase pathway, acetyl-CoA => acetate (M00579)
  CAM (Crassulacean acid metabolism), dark (M00168)
  Pyruvate oxidation, pyruvate => acetyl-CoA (M00307)
